Pathway: Riboflavin metabolism - Liquorilactobacillus mali
KEGG pathway lmal00740
Organism: Liquorilactobacillus mali (Prokaryotes > Bacteria > Bacilli > Liquorilactobacillus)
Genes are placed on KEGG's reference pathway by orthology. The organism may not use every step.
Only part of this genome's gene assignments is listed here.
Class: Metabolism > Metabolism of cofactors and vitamins

[Reactions]
5-Amino-6-(5'-phospho-D-ribitylamino)uracil => 5-Amino-6-(1-D-ribitylamino)uracil. 5-Amino-6-(5'-phospho-D-ribitylamino)uracil + H2O <=> 5-Amino-6-(1-D-ribitylamino)uracil + Orthophosphate (R07280, EC 3.1.3.104). Catalysed by FMN hydrolase / 5-amino-6-(5-phospho-D-ribitylamino)uracil phosphatase: LM596_01930; 5-amino-6-(5-phospho-D-ribitylamino)uracil phosphatase: LM596_05005.
Riboflavin => FMN. ATP + Riboflavin <=> ADP + FMN (R00549, EC 2.7.1.26). Catalysed by riboflavin kinase / FMN adenylyltransferase: LM596_00720, ribF (LM596_06610).
FMN => FAD. ATP + FMN <=> Diphosphate + FAD (R00161, EC 2.7.7.2). Catalysed by riboflavin kinase / FMN adenylyltransferase: LM596_00720, ribF.
FMN => Riboflavin. FMN + H2O <=> Riboflavin + Orthophosphate (R00548, EC 3.1.3.102). Catalysed by FMN hydrolase / 5-amino-6-(5-phospho-D-ribitylamino)uracil phosphatase: LM596_01930.
FMN => Reduced FMN. Reduced FMN + NADP+ <=> FMN + NADPH + H+ (R05706, EC 1.5.1.38). Catalysed by FMN reductase (NADPH): LM596_05145.
Dimethylallyl diphosphate => Dimethylallyl phosphate. Dimethylallyl diphosphate + H2O <=> Dimethylallyl phosphate + Orthophosphate (R12896, EC 3.6.1.-). Catalysed by ADP-ribose diphosphatase: LM596_07335.
